A KEGG organism pathway
Organism: Pseudoblastomonas flavescens (Prokaryotes > Bacteria > Alphaproteobacteria > Pseudoblastomonas)
The steps and any description are KEGG's general ones. This genome's genes are matched to them by orthology.

Reactions
1-Acyl-sn-glycerol 3-phosphate => Phosphatidate. Phosphatidate + CoA <=> 1-Acyl-sn-glycerol 3-phosphate + Acyl-CoA (R02241, EC 2.3.1.51). Catalysed by 1-acyl-sn-glycerol-3-phosphate acyltransferase: QQW98_03355.
1,2-Diacyl-sn-glycerol => Triacylglycerol. Triacylglycerol + CoA <=> 1,2-Diacyl-sn-glycerol + Acyl-CoA (R02251, EC 2.3.1.20). Catalysed by wax synthase / diacylglycerol O-acyltransferase: QQW98_01275.
Glycerol => sn-Glycerol 3-phosphate. ATP + Glycerol <=> ADP + sn-Glycerol 3-phosphate (R00847, EC 2.7.1.30). Catalysed by glycerol kinase: glpK (QQW98_07795).
Acyl phosphate + sn-Glycerol 3-phosphate => 1-Acyl-sn-glycerol 3-phosphate. Acyl phosphate + sn-Glycerol 3-phosphate <=> 1-Acyl-sn-glycerol 3-phosphate + Orthophosphate (R12241, EC 2.3.1.275). Catalysed by acyl phosphate:glycerol-3-phosphate acyltransferase: plsY (QQW98_13165).
1,2-Diacyl-sn-glycerol => 1,2-Diacyl-3-alpha-D-glucosyl-sn-glycerol. UDP-glucose + 1,2-Diacyl-sn-glycerol <=> UDP + 1,2-Diacyl-3-alpha-D-glucosyl-sn-glycerol (R10850, EC 2.4.1.337). Catalysed by 1,2-diacylglycerol 3-alpha-glucosyltransferase/glucuronosyltransferase: QQW98_10575.
Acyl-[acyl-carrier protein] => Acyl phosphate. Acyl-[acyl-carrier protein] + Orthophosphate <=> Acyl phosphate + Acyl-carrier protein (R12240, EC 2.3.1.274). Catalysed by phosphate acyltransferase: plsX (QQW98_13820).

The pathway described above: Glycerolipid metabolism - Pseudoblastomonas flavescens
KEGG pathway aflv00561
Class: Metabolism > Lipid metabolism
